Organism: Chlorocebus sabaeus
Source: Rat Genome Database Pathway Ontology annotations
Evidence codes: ISO sequence orthology

Genes annotated directly: ISO from SMPDB (59):
ABCC8, ABCC9, ADRB1, AGTR1, ATP1A1, ATP1A2, ATP1A3, ATP1A4, ATP1B1, ATP1B2, ATP1B3, ATP1B4, ATP2A2, CACNA1C, CACNA1G, CACNA1H, CACNA2D2, CACNB1, CALM1, CHRM2, DLG1, FXYD2, HCN4, ITPR1, KCNA5,
KCND3, KCNE1, KCNE2, KCNH2, KCNIP2, KCNJ11, KCNJ2, KCNJ3, KCNJ4, KCNJ5, KCNJ8, KCNK1, KCNQ1, MYLK, PLCB1, PLN, PRKACA, PRKAR1A, RYR2, SCN5A, SLC8A1, SNTA1, SNTB1, SNTB2, TNNC1,
TNNC2, TNNI1, TNNI2, TNNI3, TNNT1, TNNT2, TNNT3, TPM1, TPM2

Pathway: bupranolol pharmacodynamics pathway
The pathway of buopranolol-target interaction and of the biochemical or physiological responses to drug. The drug is non-selective blocker of adrenergic receptor beta. Genetic variations can cause differences in the response of the organism to the drug.
Identifier: PW:0002136
Parent terms: is a bupranolol drug pathway
